Fatty acid biosynthesis in Paenibacillus durus

Class: Lipid metabolism. Proteins placed by automatic annotation (unreviewed entries).

Member: beta-ketoacyl-[acyl-carrier-protein] synthase III (EC 2.3.1.180); branched-chain beta-ketoacyl-[acyl-carrier-protein] synthase (EC 2.3.1.300). Genes: fabH (PDUR_13550, A0A089IV17), fabH (PDUR_15305, A0A089IVX9)
  malonyl-[ACP] + acetyl-CoA + H(+) = 3-oxobutanoyl-[ACP] + CO2 + CoA [RHEA:12080]
  2-methylpropanoyl-CoA + malonyl-[ACP] + H(+) = 4-methyl-3-oxopentanoyl-[ACP] + CO2 + CoA [RHEA:42268]
  3-methylbutanoyl-CoA + malonyl-[ACP] + H(+) = 5-methyl-3-oxohexanoyl-[ACP] + CO2 + CoA [RHEA:42272]
  (2S)-2-methylbutanoyl-CoA + malonyl-[ACP] + H(+) = (4S)-4-methyl-3-oxohexanoyl-[ACP] + CO2 + CoA [RHEA:42276]
Member: 3-oxoacyl-[acyl-carrier-protein] reductase (EC 1.1.1.100). Genes: PDUR_13560 (A0A089HLI8)
  a (3R)-hydroxyacyl-[ACP] + NADP(+) = a 3-oxoacyl-[ACP] + NADPH + H(+) [RHEA:17397]
Member: beta-ketoacyl-[acyl-carrier-protein] synthase I (EC 2.3.1.41); beta-ketoacyl-[acyl-carrier-protein] synthase II (EC 2.3.1.179). Genes: PDUR_13570 (A0A089HR33), PDUR_21505 (A0A089HSX8)
  a fatty acyl-[ACP] + malonyl-[ACP] + H(+) = a 3-oxoacyl-[ACP] + holo-[ACP] + CO2 [RHEA:22836]
  (9Z)-hexadecenoyl-[ACP] + malonyl-[ACP] + H(+) = 3-oxo-(11Z)-octadecenoyl-[ACP] + holo-[ACP] + CO2 [RHEA:55040]
Other members. Genes: acpP (PDUR_13565, A0A089HNZ8), PDUR_18420 (A0A089HSD4)
